# Protein homeostasis > ubiquitin-proteasome system > ubiquitin-fold protein conjugation > SUMO conjugation (sumoylation)

Organism: Carica papaya
Source: MapMan bin assignment (PLAZA 5.0)

Protein homeostasis > ubiquitin-proteasome system > ubiquitin-fold protein conjugation > SUMO conjugation (sumoylation) > ubiquitin-fold protein (SUMO) (3):
Cpa.g.sc8.137, Cpa.g.sc65.75, Cpa.g.sc132.20

Protein homeostasis > ubiquitin-proteasome system > ubiquitin-fold protein conjugation > SUMO conjugation (sumoylation) > SUMO activating E1 heterodimer (2):
Cpa.g.sc1141.1, Cpa.g.sc1026.1

Protein homeostasis > ubiquitin-proteasome system > ubiquitin-fold protein conjugation > SUMO conjugation (sumoylation) > SUMO conjugation E2 enzyme (SCE1) (2):
Cpa.g.sc21.165, Cpa.g.sc85.103

Protein homeostasis > ubiquitin-proteasome system > ubiquitin-fold protein conjugation > SUMO conjugation (sumoylation) > SUMO E3 ligase activities (2):
- Cpa.g.sc80.2
- Cpa.g.sc139.76

Protein homeostasis > ubiquitin-proteasome system > ubiquitin-fold protein conjugation > SUMO conjugation (sumoylation) > SUMO chain-forming-ligase E4 enzyme (PIAL) (2):
Cpa.g.c33497.2, Cpa.g.sc201.12

Identifier: 19.2.2.2
Parent bin: Protein homeostasis > ubiquitin-proteasome system > ubiquitin-fold protein conjugation
Child terms with annotated genes: Protein homeostasis > ubiquitin-proteasome system > ubiquitin-fold protein conjugation > SUMO conjugation (sumoylation) > ubiquitin-fold protein (SUMO) (3); Protein homeostasis > ubiquitin-proteasome system > ubiquitin-fold protein conjugation > SUMO conjugation (sumoylation) > SUMO activating E1 heterodimer (2); Protein homeostasis > ubiquitin-proteasome system > ubiquitin-fold protein conjugation > SUMO conjugation (sumoylation) > SUMO conjugation E2 enzyme (SCE1) (2); Protein homeostasis > ubiquitin-proteasome system > ubiquitin-fold protein conjugation > SUMO conjugation (sumoylation) > SUMO E3 ligase activities (2); Protein homeostasis > ubiquitin-proteasome system > ubiquitin-fold protein conjugation > SUMO conjugation (sumoylation) > SUMO chain-forming-ligase E4 enzyme (PIAL) (2)
